L-threonine biosynthesis in Nocardioides guangzhouensis

Class: Amino-acid biosynthesis. Proteins placed by automatic annotation (unreviewed entries).

Sub-pathway: L-threonine from L-aspartate
Step 1 of 5: aspartate kinase (EC 2.7.2.4). Genes: EKO23_06465 (A0A4Q4ZIQ5)
  L-aspartate + ATP = 4-phospho-L-aspartate + ADP [RHEA:23776]
Step 2 of 5: aspartate-semialdehyde dehydrogenase (EC 1.2.1.11). Genes: asd (EKO23_06470, A0A4Q4ZIC4)
  L-aspartate 4-semialdehyde + phosphate + NADP(+) = 4-phospho-L-aspartate + NADPH + H(+) [RHEA:24284]
Step 3 of 5: homoserine dehydrogenase (EC 1.1.1.3). Genes: EKO23_08930 (A0A4Q4ZG60)
  L-homoserine + NAD(+) = L-aspartate 4-semialdehyde + NADH + H(+) [RHEA:15757]
  L-homoserine + NADP(+) = L-aspartate 4-semialdehyde + NADPH + H(+) [RHEA:15761]
Step 4 of 5: homoserine kinase (EC 2.7.1.39). Genes: thrB (EKO23_08940, A0A4Q4ZEC8)
  L-homoserine + ATP = O-phospho-L-homoserine + ADP + H(+) [RHEA:13985]
Step 5 of 5: threonine synthase (EC 4.2.3.1). Genes: EKO23_08935 (A0A4Q4ZEB8)
  O-phospho-L-homoserine + H2O = L-threonine + phosphate [RHEA:10840]
